MapMan bin: Protein biosynthesis > mRNA quality control > Exon Junction complex (EJC) > peripheral components > component ACINUS
Species: Arabidopsis thaliana
Database: MapMan bin assignment (PLAZA 5.0)
Identifier: 17.3.1.2.4
Parent bin: Protein biosynthesis > mRNA quality control > Exon Junction complex (EJC) > peripheral components

Genes assigned to this bin (1):
- AT4G39680 (SAP domain-containing protein)
